Folate biosynthesis - Kurthia sp. 11kri321
KEGG pathway kur00790
Organism: Kurthia sp. 11kri321 (Prokaryotes > Bacteria > Bacilli > Kurthia)
Genes are placed on KEGG's reference pathway by orthology. The organism may not use every step.
Class: Metabolism > Metabolism of cofactors and vitamins

[Tetrahydrofolate biosynthesis, GTP => THF (module M00126, complete in this genome)]
(1) GTP => Formamidopyrimidine nucleoside triphosphate. GTP + H2O <=> Formamidopyrimidine nucleoside triphosphate (R00428, EC 3.5.4.16). Catalysed by GTP cyclohydrolase IA: folE (ASO14_1987).
(2) Formamidopyrimidine nucleoside triphosphate => 2,5-Diaminopyrimidine nucleoside triphosphate. Formamidopyrimidine nucleoside triphosphate + H2O <=> 2,5-Diaminopyrimidine nucleoside triphosphate + Formate (R05046, EC 3.5.4.16). Catalysed by GTP cyclohydrolase IA: folE.
(3) 2,5-Diaminopyrimidine nucleoside triphosphate <=> 2,5-Diamino-6-(5'-triphosphoryl-3',4'-trihydroxy-2'-oxopentyl)-amino-4-oxopyrimidine (R05048, EC 3.5.4.16). Catalysed by GTP cyclohydrolase IA: folE.
(4) 2,5-Diamino-6-(5'-triphosphoryl-3',4'-trihydroxy-2'-oxopentyl)-amino-4-oxopyrimidine => 7,8-Dihydroneopterin 3'-triphosphate. 7,8-Dihydroneopterin 3'-triphosphate + H2O <=> 2,5-Diamino-6-(5'-triphosphoryl-3',4'-trihydroxy-2'-oxopentyl)-amino-4-oxopyrimidine (R04639, EC 3.5.4.16). Catalysed by GTP cyclohydrolase IA: folE.
(5) 7,8-Dihydroneopterin 3'-triphosphate => Dihydroneopterin phosphate. Reaction R04638. No gene is listed for this step.
(6) Dihydroneopterin phosphate => 7,8-Dihydroneopterin. Reaction R04621. No gene is listed for this step.
- Alternative to steps 5-6: 7,8-Dihydroneopterin 3'-triphosphate => 7,8-Dihydroneopterin. 7,8-Dihydroneopterin 3'-triphosphate + 3 H2O <=> 7,8-Dihydroneopterin + 3 Orthophosphate (R04620, EC 3.1.3.1). Catalysed by alkaline phosphatase: phoB (ASO14_1859).
(7) 7,8-Dihydroneopterin => 6-(Hydroxymethyl)-7,8-dihydropterin. 7,8-Dihydroneopterin <=> Glycolaldehyde + 6-(Hydroxymethyl)-7,8-dihydropterin (R03504, EC 4.1.2.25). Catalysed by 7,8-dihydroneopterin aldolase/epimerase/oxygenase: folB (ASO14_2814).
(8) 6-(Hydroxymethyl)-7,8-dihydropterin => 6-Hydroxymethyl-7,8-dihydropterin diphosphate. ATP + 6-(Hydroxymethyl)-7,8-dihydropterin <=> AMP + 6-Hydroxymethyl-7,8-dihydropterin diphosphate (R03503, EC 2.7.6.3). Catalysed by 2-amino-4-hydroxy-6-hydroxymethyldihydropteridine diphosphokinase: folK (ASO14_2813).
(9) From the product of step 7: 6-(Hydroxymethyl)-7,8-dihydropterin => Dihydropteroate. 6-(Hydroxymethyl)-7,8-dihydropterin + 4-Aminobenzoate <=> Dihydropteroate + H2O (R03066, EC 2.5.1.15). Catalysed by dihydropteroate synthase: folP (ASO14_2815).
(10) From the product of step 8: 6-Hydroxymethyl-7,8-dihydropterin diphosphate => Dihydropteroate. 6-Hydroxymethyl-7,8-dihydropterin diphosphate + 4-Aminobenzoate <=> Diphosphate + Dihydropteroate (R03067, EC 2.5.1.15). Catalysed by dihydropteroate synthase: folP.
(11) Dihydropteroate => Dihydrofolate. ATP + Dihydropteroate + L-Glutamate <=> ADP + Orthophosphate + Dihydrofolate (R02237, EC 6.3.2.12, 6.3.2.17). Catalysed by dihydrofolate synthase / folylpolyglutamate synthase: folC (ASO14_997).
(12) Dihydrofolate <=> Tetrahydrofolate. Tetrahydrofolate + NAD+ <=> Dihydrofolate + NADH + H+ (R00936, EC 1.5.1.3). Catalysed by dihydrofolate reductase: ASO14_1845. Alternatively: Tetrahydrofolate + NADP+ <=> Dihydrofolate + NADPH + H+ (R00939, EC 1.5.1.3). Catalysed by dihydrofolate reductase: ASO14_1845.

[Molybdenum cofactor biosynthesis, GTP => molybdenum cofactor (module M00880, complete in this genome)]
(1) GTP => (8S)-3',8-Cyclo-7,8-dihydroguanosine 5'-triphosphate. GTP + S-Adenosyl-L-methionine + Reduced acceptor <=> (8S)-3',8-Cyclo-7,8-dihydroguanosine 5'-triphosphate + 5'-Deoxyadenosine + L-Methionine + Acceptor (R09394, EC 4.1.99.22). Catalysed by GTP 3',8-cyclase: moaA (ASO14_123).
(2) (8S)-3',8-Cyclo-7,8-dihydroguanosine 5'-triphosphate => Precursor Z. (8S)-3',8-Cyclo-7,8-dihydroguanosine 5'-triphosphate + H2O <=> Precursor Z + Diphosphate (R11372, EC 4.6.1.17). Catalysed by cyclic pyranopterin monophosphate synthase: moaC (ASO14_125).
(3) Precursor Z => Molybdopterin. Precursor Z + 2 Thiocarboxy-[sulfur-carrier protein] <=> Molybdopterin + 2 Sulfur-carrier protein (R09395, EC 2.8.1.12). Catalysed by molybdopterin synthase catalytic subunit: ASO14_131.
(4) Molybdopterin => Adenylated molybdopterin. ATP + Molybdopterin <=> Diphosphate + Adenylated molybdopterin (R09726, EC 2.7.7.75). Catalysed by molybdopterin adenylyltransferase: ASO14_127.
(5) Adenylated molybdopterin => Molybdoenzyme molybdenum cofactor. Adenylated molybdopterin + Molybdate <=> Molybdoenzyme molybdenum cofactor + AMP + H2O (R09735, EC 2.10.1.1). Catalysed by molybdopterin molybdotransferase: ASO14_129.

[Further reactions]
- GTP => 2,5-Diamino-6-(5-phospho-D-ribosylamino)pyrimidin-4(3H)-one. GTP + 4 H2O <=> Formate + 2,5-Diamino-6-(5-phospho-D-ribosylamino)pyrimidin-4(3H)-one + 2 Orthophosphate (R00425, EC 3.5.4.25). Catalysed by GTP cyclohydrolase II: ASO14_2750; 3,4-dihydroxy 2-butanone 4-phosphate synthase / GTP cyclohydrolase II: ribB (ASO14_1373).
- 7,8-Dihydroneopterin => 7,8-Dihydroxanthopterin. 7,8-Dihydroneopterin + Oxygen <=> 7,8-Dihydroxanthopterin + Formate + Glycolaldehyde (R11037, EC 1.13.11.81). Catalysed by 7,8-dihydroneopterin aldolase/epimerase/oxygenase: folB.
- 7,8-Dihydroneopterin <=> 7,8-Dihydromonapterin (R11073, EC 5.1.99.8). Catalysed by 7,8-dihydroneopterin aldolase/epimerase/oxygenase: folB.
- Dihydrofolate <=> Folate. Dihydrofolate + NAD+ <=> Folate + NADH + H+ (R02235, EC 1.5.1.3). Catalysed by dihydrofolate reductase: ASO14_1845.
- Folate => Tetrahydrofolate. Tetrahydrofolate + 2 NAD+ <=> Folate + 2 NADH + 2 H+ (R00937, EC 1.5.1.3). Catalysed by dihydrofolate reductase: ASO14_1845.
- Tetrahydrofolate <=> THF-L-glutamate. ATP + Tetrahydrofolate + L-Glutamate <=> ADP + Orthophosphate + THF-L-glutamate (R00942, EC 6.3.2.17). Catalysed by dihydrofolate synthase / folylpolyglutamate synthase: folC.
- Folate => Tetrahydrofolate. Tetrahydrofolate + 2 NADP+ <=> Folate + 2 NADPH + 2 H+ (R00940, EC 1.5.1.3). Catalysed by dihydrofolate reductase: ASO14_1845.
- Dihydrofolate <=> Folate. Dihydrofolate + NADP+ <=> Folate + NADPH + H+ (R02236, EC 1.5.1.3). Catalysed by dihydrofolate reductase: ASO14_1845.
- 7,8-Dihydrobiopterin => Tetrahydrobiopterin. Tetrahydrobiopterin + NADP+ <=> 7,8-Dihydrobiopterin + NADPH + H+ (R11765, EC 1.5.1.3). Catalysed by dihydrofolate reductase: ASO14_1845.
- Molybdoenzyme molybdenum cofactor => Guanylyl molybdenum cofactor. Molybdoenzyme molybdenum cofactor + GTP <=> Guanylyl molybdenum cofactor + Diphosphate (R11581, EC 2.7.7.77). Catalysed by molybdenum cofactor guanylyltransferase: ASO14_126.
- 4-Amino-4-deoxychorismate => 4-Aminobenzoate. 4-Amino-4-deoxychorismate <=> 4-Aminobenzoate + Pyruvate (R05553, EC 4.1.3.38). Catalysed by 4-amino-4-deoxychorismate lyase: ASO14_2816.
- Chorismate => 4-Amino-4-deoxychorismate. Chorismate + 2 L-Glutamine + H2O <=> 4-Amino-4-deoxychorismate + 2 L-Glutamate + Ammonia (R12939, EC 2.6.1.123). Catalysed by 4-amino-4-deoxychorismate synthase (2-amino-4-deoxychorismate-forming) component II: ASO14_2817; 4-amino-4-deoxychorismate synthase (2-amino-4-deoxychorismate-forming) component I: ASO14_2818.
- THF-polyglutamate <=> THF-polyglutamate. ATP + THF-polyglutamate(n) + L-Glutamate <=> ADP + Orthophosphate + THF-polyglutamate(n+1) (R04241, EC 6.3.2.17). Catalysed by dihydrofolate synthase / folylpolyglutamate synthase: folC.

[Modules complete in this genome]
- Tetrahydrofolate biosynthesis, GTP => THF (M00126)
- Molybdenum cofactor biosynthesis, GTP => molybdenum cofactor (M00880)
